Organism: Brassica oleracea
Source: MapMan bin assignment (PLAZA 5.0)

Genes assigned to this bin (3):
- BolSC35t60726H
- BolSC56t61245H
- BolSC29t60532H

MapMan bin: Protein biosynthesis > organelle machinery > plastidial ribosome > small ribosomal subunit proteome > component psRPS3
Identifier: 17.7.2.2.3
Parent bin: Protein biosynthesis > organelle machinery > plastidial ribosome > small ribosomal subunit proteome
